A KEGG organism pathway
Organism: Pedobacter ginsengisoli (Prokaryotes > Bacteria > Bacteroidota > Pedobacter)
The steps and any description are KEGG's general ones. This genome's genes are matched to them by orthology.
Only part of this genome's gene assignments is listed here.

Genes
- secA (CPT03_20095): preprotein translocase subunit SecA [K03070; EC 7.4.2.8]
- secE (CPT03_22175): preprotein translocase subunit SecE [K03073]
- secG (CPT03_20005): preprotein translocase subunit SecG [K03075]
- CPT03_21340: preprotein translocase subunit SecY [K03076]
- CPT03_18915: signal recognition particle protein [K03106; EC 3.6.5.4]
- CPT03_14720: signal recognition particle-docking protein FtsY [K03110]
- tatC (CPT03_16200): sec-independent protein translocase protein TatC [K03118]
- yajC (CPT03_01395): preprotein translocase subunit YajC [K03210]
- CPT03_04930: membrane protein insertase YidC [K03217]
- CPT03_01475: protein translocase subunit SecDF [K12257]
- CPT03_00500: outer membrane protein [K12340]
- CPT03_02275: outer membrane protein [K12340]
- CPT03_03630: outer membrane protein [K12340]
- CPT03_05715: outer membrane protein [K12340]
- CPT03_06635: outer membrane protein [K12340]
- CPT03_11485: outer membrane protein [K12340]
- CPT03_15775: outer membrane protein [K12340]
- CPT03_15910: outer membrane protein [K12340]
- CPT03_16445: outer membrane protein [K12340]
- CPT03_17060: outer membrane protein [K12340]
- CPT03_18440: outer membrane protein [K12340]
- CPT03_21510: outer membrane protein [K12340]
- CPT03_22560: outer membrane protein [K12340]

This pathway is Bacterial secretion system - Pedobacter ginsengisoli.
KEGG pathway pgs03070
Class: Environmental Information Processing > Membrane transport
